Cysteine biosynthesis in Alkaliphilus metalliredigens QYMF

Genome GCF_000016985.1 (Clostridia); 6 of 8 orthologous groups present.

- CysN, Sulfate adenylyltransferase large subunit (COG2895; EC 2.7.7.4): AMET_RS17165 (WP_012064583.1, 615 aa)
- CysC, Adenylylsulfate kinase (COG0529; EC 2.7.1.25): AMET_RS17165 (WP_012064583.1, 615 aa), AMET_RS17185 (WP_012064587.1, 198 aa)
- CysH, Phosphoadenylyl sulfate (PAPS) reductase (COG0175; EC 1.8.4.8): AMET_RS17170 (WP_012064584.1, 293 aa)
- CysI, Sulfite reductase beta subunit (hemoprotein) (COG0155; EC 1.8.1.2): AMET_RS17200 (WP_012064590.1, 766 aa)
- CysE, Serine acetyltransferase (COG1045; EC 2.3.1.30): AMET_RS22490 (WP_041721237.1, 227 aa)
- CysK, Cysteine synthase (COG0031; EC 2.5.1.47): AMET_RS00360 (WP_242661440.1, 304 aa), AMET_RS02560 (WP_011971644.1, 471 aa), AMET_RS08155 (WP_012062864.1, 442 aa), AMET_RS11025 (WP_012063367.1, 309 aa), AMET_RS11710 (WP_012063498.1, 475 aa), AMET_RS20185 (WP_012065141.1, 347 aa)
Not found in this genome: MET3 (COG2046), CysJ (COG0369)
